TCA cycle in Nautella italica CECT 7645
Subsystem of EMBL GEMs Nautella italica CECT 7645, a genome-scale metabolic model of Nautella italica CECT 7645. It holds 3 reactions and 4 genes.
The model file names no subsystems; reactions are grouped by the subsystem or pathway that their identifiers have in BiGG, VMH, KEGG or MetaCyc, so a group may be only a fragment of its pathway.

1. Pyruvate carboxylase, EC 6.4.1.1
   ATP + Bicarbonate + Pyruvate -> ADP + H+ + Oxaloacetate + Phosphate  (cytosol)
   Genes: WP_008560780.1

2. Pyruvate dehydrogenase (dihydrolipoamide dehydrogenase) reversible, EC 1.8.1.4
   NAD+ + Dihydrolipoamide -> H+ + NADH + Lipoamide  (cytosol)
   Genes: lpdA or WP_008561191.1

3. Oxoglutarate dehydrogenase (lipoamide), EC 1.2.4.2
   2-Oxoglutarate + H+ + Lipoamide <-> CO2 + S Succinyldihydrolipoamide  (cytosol)
   Genes: KUV39_RS05050